Iron-sulfur cluster biosynthesis in Hesseltinella vesiculosa

Class: Cofactor biosynthesis. Proteins placed by automatic annotation (unreviewed entries).

Other members. Genes: DM01DRAFT_1348315 (A0A1X2G9A3), DM01DRAFT_1304181 (A0A1X2GK29)
